# Dph2
Organism: Mus musculus (translated from human by orthology)
Identifier: Q9CR25
Protein name: 2-(3-amino-3-carboxypropyl)histidine synthase subunit 2

Regulation collected from pathway and interaction resources:
- Myc (Myc proto-oncogene protein) activates Dph2 [SPIKE; PMID 17093053]
- Ar (Androgen receptor) regulates transcription of Dph2 [HTRIdb; PMID 20610535]